AMP biosynthesis via de novo pathway in Aphis glycines

Class: Purine metabolism. Proteins placed by automatic annotation (unreviewed entries).

Sub-pathway: AMP from IMP
Step 1 of 2: adenylosuccinate synthase (EC 6.3.4.4). Genes: AGLY_016730 (A0A6G0SYU7)
  IMP + L-aspartate + GTP = N(6)-(1,2-dicarboxyethyl)-AMP + GDP + phosphate + 2 H(+) [RHEA:15753]
